Acetyl-CoA biosynthesis in Actinomadura verrucosospora

Class: Metabolic intermediate biosynthesis. Proteins placed by automatic annotation (unreviewed entries).

Sub-pathway: acetyl-CoA from acetate
Step 1 of 2: acetate kinase (EC 2.7.2.1). Genes: ackA (ACTIVE_3881, A0A7D3ZMB5)
  acetate + ATP = acetyl phosphate + ADP [RHEA:11352]
